Glutathione metabolism in Apteryx owenii

Class: Sulfur metabolism. Proteins placed by automatic annotation (unreviewed entries).

Member: gamma-glutamyltransferase (EC 2.3.2.2); glutathione gamma-glutamate hydrolase (EC 3.4.19.13). Genes: ENSAOWG00000011854.1 (A0A8B9PWA8)
  an N-terminal (5-L-glutamyl)-[peptide] + an alpha-amino acid = 5-L-glutamyl amino acid + an N-terminal L-alpha-aminoacyl-[peptide] [RHEA:23904]
  glutathione + H2O = L-cysteinylglycine + L-glutamate [RHEA:28807]
  an S-substituted glutathione + H2O = an S-substituted L-cysteinylglycine + L-glutamate [RHEA:59468]
Member: glutathione gamma-glutamate hydrolase (EC 3.4.19.13); gamma-glutamyltransferase (EC 2.3.2.2). Genes: ENSAOWG00000010638.1 (A0A8B9PPW0)
  glutathione + H2O = L-cysteinylglycine + L-glutamate [RHEA:28807]
  an N-terminal (5-L-glutamyl)-[peptide] + an alpha-amino acid = 5-L-glutamyl amino acid + an N-terminal L-alpha-aminoacyl-[peptide] [RHEA:23904]
  an S-substituted glutathione + H2O = an S-substituted L-cysteinylglycine + L-glutamate [RHEA:59468]
Member: glutathione gamma-glutamate hydrolase (EC 3.4.19.13); gamma-glutamyltransferase (EC 2.3.2.2). Genes: ENSAOWG00000011854.1 (A0A8B9PVB5), ENSAOWG00000011791.1 (A0A8B9PXJ8)
  an S-substituted glutathione + H2O = an S-substituted L-cysteinylglycine + L-glutamate [RHEA:59468]
  an N-terminal (5-L-glutamyl)-[peptide] + an alpha-amino acid = 5-L-glutamyl amino acid + an N-terminal L-alpha-aminoacyl-[peptide] [RHEA:23904]
  glutathione + H2O = L-cysteinylglycine + L-glutamate [RHEA:28807]
Member: glutathione gamma-glutamate hydrolase (EC 3.4.19.13); gamma-glutamyltransferase (EC 2.3.2.2); leukotriene-C4 hydrolase (EC 3.4.19.14). Genes: ENSAOWG00000011854.1 (A0A8B9PVE9)
  an S-substituted glutathione + H2O = an S-substituted L-cysteinylglycine + L-glutamate [RHEA:59468]
  an N-terminal (5-L-glutamyl)-[peptide] + an alpha-amino acid = 5-L-glutamyl amino acid + an N-terminal L-alpha-aminoacyl-[peptide] [RHEA:23904]
  glutathione + H2O = L-cysteinylglycine + L-glutamate [RHEA:28807]
  leukotriene C4 + H2O = leukotriene D4 + L-glutamate [RHEA:31563]
  S-[(2E,6E,10E)-geranylgeranyl]-L-glutathione + H2O = S-[(2E,6E,10E)-geranylgeranyl]-L-cysteinylglycine + L-glutamate [RHEA:65120]
Member: glutathione gamma-glutamate hydrolase (EC 3.4.19.13); gamma-glutamyltransferase (EC 2.3.2.2). Genes: ENSAOWG00000011854.1 (A0A8B9PU00)
  an S-substituted glutathione + H2O = an S-substituted L-cysteinylglycine + L-glutamate [RHEA:59468]
  glutathione + H2O = L-cysteinylglycine + L-glutamate [RHEA:28807]
  an N-terminal (5-L-glutamyl)-[peptide] + an alpha-amino acid = 5-L-glutamyl amino acid + an N-terminal L-alpha-aminoacyl-[peptide] [RHEA:23904]
